Glycine and Serine Metabolism in Desulfovibrio zosterae DSM 11974
Subsystem of EMBL GEMs Desulfovibrio zosterae DSM 11974, a genome-scale metabolic model of Desulfovibrio zosterae DSM 11974. It holds 8 reactions and 10 genes.
The model file names no subsystems; reactions are grouped by the subsystem or pathway that their identifiers have in BiGG, VMH, KEGG or MetaCyc, so a group may be only a fragment of its pathway.

- ATP + (R)-Glycerate → D-Glycerate 2-phosphate + ADP + H+ in the cytosol. Glycerate kinase (EC 2.7.1.31), encoded by WP_027720517.1.
- 3-Phospho-D-glycerate + NAD+ → 3-Phosphohydroxypyruvate + H+ + NADH in the cytosol. Phosphoglycerate dehydrogenase (EC 1.1.1.95), encoded by WP_051249709.1.
- 3-Phosphohydroxypyruvate + L-Glutamate → 2-Oxoglutarate + O-Phospho-L-serine in the cytosol. Phosphoserine transaminase (EC 2.6.1.52), encoded by WP_027721502.1.
- H2O + O-Phospho-L-serine → Phosphate + L-Serine in the cytosol. Phosphoserine phosphatase (L-serine) (EC 3.1.3.3), encoded by WP_027720565.1.
- L-Serine + 5,6,7,8-Tetrahydrofolate ⇌ Glycine + H2O + 5,10-Methylenetetrahydrofolate in the cytosol. Glycine hydroxymethyltransferase, reversible (EC 2.1.2.1), encoded by WP_027722350.1 or WP_027723165.1.
- Acetyl-CoA + Glycine ⇌ L-2-Amino-3-oxobutanoate + CoA in the cytosol. Glycine C-acetyltransferase (EC 2.3.1.37), encoded by WP_027721575.1.
- L-Serine → Ammonium + Pyruvate in the cytosol. L-serine deaminase (EC 4.3.1.19), encoded by WP_027721277.1.
- NAD+ + L-Threonine → L-2-Amino-3-oxobutanoate + H+ + NADH in the cytosol. L-threonine dehydrogenase (EC 1.1.1.103), encoded by WP_027721576.1 or WP_027721995.1.